Organism: Mariniradius saccharolyticus AK6. Proteins placed by automatic annotation (unreviewed entries).

Sub-pathway: heme O from protoheme
Step 1 of 1: heme o synthase (EC 2.5.1.141). Genes: ctaB (C943_00689, M7Y8B3)
  heme b + (2E,6E)-farnesyl diphosphate + H2O = Fe(II)-heme o + diphosphate [RHEA:28070]

Pathway: heme O biosynthesis (porphyrin-containing compound metabolism) in Mariniradius saccharolyticus AK6.
